Primary bile acid biosynthesis in unclassified Alistipes (metagenomic species pangenome msp_1837)
Subsystem of Gut microbiome atlas model msp_1837, a genome-scale metabolic model of unclassified Alistipes (metagenomic species pangenome msp_1837). It holds 8 reactions.
The model file names no subsystems; reactions are grouped by the subsystem or pathway that their identifiers have in BiGG, VMH, KEGG or MetaCyc, so a group may be only a fragment of its pathway.

- H2O + Taurocholate <-> Taurine + Cholate in the cytosol. Taurocholate amidohydrolase (EC 3.5.1.24), no gene assigned.
- H2O + Taurochenodeoxycholate <-> Taurine + Chenodiol in the cytosol. chenodeoxycholoyltaurine amidohydrolase (EC 3.5.1.24, 3.5.1.74), no gene assigned.
- H2O + Glycochenodeoxycholate <-> Glycine + Chenodiol in the cytosol. Glycochenodeoxycholate amidohydrolase (EC 3.5.1.24), no gene assigned.
- H2O + Glycocholate <-> Glycine + Cholate in the cytosol. Glycocholate amidohydrolase (EC 3.5.1.24), no gene assigned.
- NADH + H+ + 7alpha-Hydroxy-5beta-cholestan-3-one -> NAD + 5beta-Cholestane-3alpha,7alpha-diol in the cytosol. 3alpha,7alpha-Dihydroxy-5beta-cholestane:NAD+ oxidoreductase (EC 1.1.1.50, 1.1.1.53), no gene assigned.
- NADPH + H+ + 7alpha-Hydroxy-5beta-cholestan-3-one -> NADP + 5beta-Cholestane-3alpha,7alpha-diol in the cytosol. 3alpha,7alpha-Dihydroxy-5beta-cholestane:NADP+ oxidoreductase (EC 1.1.1.50, 1.1.1.53), no gene assigned.
- NADH + H+ + 7alpha,12alpha-Dihydroxy-5beta-cholestan-3-one -> NAD + 3alpha,7alpha,12alpha-Trihydroxycoprostane in the cytosol. 3alpha,7alpha,12alpha-Trihydroxy-5beta-cholestane:NAD+ (EC 1.1.1.50, 1.1.1.53), no gene assigned.
- NADPH + H+ + 7alpha,12alpha-Dihydroxy-5beta-cholestan-3-one -> NADP + 3alpha,7alpha,12alpha-Trihydroxycoprostane in the cytosol. 3alpha,7alpha,12alpha-Trihydroxy-5beta-cholestane:NADP+ (EC 1.1.1.50, 1.1.1.53), no gene assigned.